RNA processing > RNA chaperone activities > RNA chaperone (CSP)
Aegilops tauschii, MapMan bin assignment (PLAZA 5.0)

Identifier: 16.7.1
Parent bin: RNA processing > RNA chaperone activities

Genes assigned to this bin (3):
- AET2Gv20295300
- AET6Gv20173700
- AET1Gv20635200
